Phosphonate and phosphinate metabolism - Symmachiella dynata
KEGG pathway sdyn00440
Organism: Symmachiella dynata (Prokaryotes > Bacteria > Planctomycetota > Symmachiella)
Genes are placed on KEGG's reference pathway by orthology. The organism may not use every step.
Class: Metabolism > Metabolism of other amino acids

Natural products containing carbon-phosphorous bonds, so-called C-P compounds, are derivatives of phosphonate and phosphinate with substitution of alkyl group for hydrogen of phosphorus-hydrogen bonds. C-P compounds have been found in many organisms, but only protists and bacteria, mostly Actinobacteria, have biosynthetic capacity. A common reaction in the biosynthetic pathway is C-P bond forming reaction from phosphoenolpyruvate (PEP) to phosphonopyruvate (PnPy) catalyzed by PEP phosphomutase. 2-Aminoethylphosphonate (AEP) is the most abundant C-P compound in the natural world. AEP derivatives include phosphonoprotein, phosphonoglycan, and phosphonolipid. Other known C-P compounds are bioactive substances used in medicine (antibiotics) and agriculture (herbicide) such as fosfomycin, FR-33289, rhizocticin, and bialaphos.

## Reactions
- Phosphonoacetaldehyde => Phosphonoacetate. Phosphonoacetaldehyde + NAD+ + H2O <=> Phosphonoacetate + NADH + H+ (R04251, EC 1.2.1.-). Catalysed by phosphonoacetaldehyde dehydrogenase: safD (Mal52_16170).
- Phosphonoacetate => Acetate. Phosphonoacetate + H2O <=> Acetate + Orthophosphate (R00318, EC 3.11.1.2). Catalysed by phosphonoacetate hydrolase: phnA (Mal52_16190).
- alpha-D-Ribose 1,2-cyclic phosphate 5-phosphate => D-Ribose 1,5-bisphosphate. alpha-D-Ribose 1,2-cyclic phosphate 5-phosphate + H2O <=> D-Ribose 1,5-bisphosphate (R10205, EC 3.1.4.55). Catalysed by phosphoribosyl 1,2-cyclic phosphate phosphodiesterase: phnP (Mal52_35560).
- 2-Aminoethylphosphonate => Phosphonoacetaldehyde. 2-Aminoethylphosphonate + Pyruvate <=> Phosphonoacetaldehyde + L-Alanine (R04152, EC 2.6.1.37). Catalysed by 2-aminoethylphosphonate-pyruvate transaminase: phnW (Mal52_16160).
